Organism: Salvia bowleyana
Source: MapMan bin assignment (PLAZA 5.0)

E1 subcomplex (3):
SalBow6G6731 SalBow8G3585 SalBow8G3613

Dihydrolipoamide acetyltransferase component E2 (3):
SalBow8G2532, SalBow7G4603, SalBow8G4456

Dihydrolipoamide component E3 (3):
SalBow3G1302, SalBow8G1091, SalBow8G3926

MapMan bin: Lipid metabolism > fatty acid biosynthesis > acetyl-CoA generation > plastidial pyruvate dehydrogenase complex
Identifier: 5.1.2.2
Parent bin: Lipid metabolism > fatty acid biosynthesis > acetyl-CoA generation
Child terms with annotated genes: Lipid metabolism > fatty acid biosynthesis > acetyl-CoA generation > plastidial pyruvate dehydrogenase complex > E1 pyruvate dehydrogenase subcomplex (3); Lipid metabolism > fatty acid biosynthesis > acetyl-CoA generation > plastidial pyruvate dehydrogenase complex > dihydrolipoamide acetyltransferase component E2 (3); Lipid metabolism > fatty acid biosynthesis > acetyl-CoA generation > plastidial pyruvate dehydrogenase complex > dihydrolipoamide dehydrogenase component E3 (3)
